Biotin biosynthesis in Psychroflexus gondwanensis ACAM 44

Class: Cofactor biosynthesis. Proteins placed by automatic annotation (unreviewed entries).

Sub-pathway: 7,8-diaminononanoate from 8-amino-7-oxononanoate (SAM route)
Step 1 of 1: adenosylmethionine--8-amino-7-oxononanoate transaminase (EC 2.6.1.62). Genes: bioA (pgond44_08040, N1WZ59)
  (8S)-8-amino-7-oxononanoate + S-adenosyl-L-methionine = S-adenosyl-4-methylsulfanyl-2-oxobutanoate + (7R,8S)-7,8-diammoniononanoate [RHEA:16861]

Sub-pathway: biotin from 7,8-diaminononanoate
Step 1 of 2: dethiobiotin synthase (EC 6.3.3.3). Genes: bioD (pgond44_08045, N1WVM8)
  (7R,8S)-7,8-diammoniononanoate + CO2 + ATP = (4R,5S)-dethiobiotin + ADP + phosphate + 3 H(+) [RHEA:15805]
  (7R,8S)-8-amino-7-(carboxyamino)nonanoate + ATP = (4R,5S)-dethiobiotin + ADP + phosphate + H(+) [RHEA:63684]
Step 2 of 2: biotin synthase (EC 2.8.1.6). Genes: bioB (pgond44_01040, N1WZZ7)
  (4R,5S)-dethiobiotin + (sulfur carrier)-SH + 2 reduced [2Fe-2S]-[ferredoxin] + 2 S-adenosyl-L-methionine = (sulfur carrier)-H + biotin + 2 5'-deoxyadenosine + 2 L-methionine + 2 oxidized [2Fe-2S]-[ferredoxin] [RHEA:22060]
